Serine biosynthesis in Domibacillus DTU 2020 1001157 1 SI ALB TIR 016

Genome GCF_032341995.1 (Bacilli); 3 of 4 orthologous groups present.

- SerA, Phosphoglycerate dehydrogenase (COG0111; EC 1.1.1.95): RRU94_RS04340 (WP_315690552.1, 319 aa), RRU94_RS10645 (WP_315695914.1, 386 aa), RRU94_RS21895 (WP_315692968.1, 314 aa)
  (2R)-3-phosphoglycerate + NAD(+) = 3-phosphooxypyruvate + NADH + H(+)
- SerC, Phosphoserine aminotransferase (COG1932; EC 2.6.1.52): RRU94_RS10640 (WP_315694206.1, 364 aa)
  (1) O-phospho-L-serine + 2-oxoglutarate = 3-phosphooxypyruvate + L-glutamate. (2) 4-(phosphooxy)-L-threonine + 2-oxoglutarate = (R)-3-hydroxy-2-oxo-4-phosphooxybutanoate + L-glutamate
- GlyA, Glycine/serine hydroxymethyltransferase (COG0112; EC 2.1.2.1): RRU94_RS09885 (WP_315694035.1, 413 aa)
  (6R)-5,10-methylene-5,6,7,8-tetrahydrofolate + glycine + H2O = (6S)-5,6,7,8-tetrahydrofolate + L-serine
Not found in this genome: SerB (COG0560)
